Organism: Panicum virgatum
Source: PlantRegMap

Genes with the motif in their promoter (349):
Pavir.1KG007500, Pavir.1KG042400, Pavir.1KG043000, Pavir.1KG067400, Pavir.1KG080800, Pavir.1KG149600, Pavir.1KG177400, Pavir.1KG184000, Pavir.1KG204100, Pavir.1KG204200, Pavir.1KG209700, Pavir.1KG225900, Pavir.1KG263500, Pavir.1KG279100, Pavir.1KG384100, Pavir.1KG386900, Pavir.1KG417400, Pavir.1KG514300, Pavir.1KG535100, Pavir.1KG550200, Pavir.1NG011000, Pavir.1NG034300, Pavir.1NG051800, Pavir.1NG051900, Pavir.1NG126400,
Pavir.1NG131700, Pavir.1NG164000, Pavir.1NG182000, Pavir.1NG183000, Pavir.1NG205100, Pavir.1NG206400, Pavir.1NG214700, Pavir.1NG288600, Pavir.1NG355100, Pavir.1NG377700, Pavir.1NG417900, Pavir.1NG490600, Pavir.1NG490700, Pavir.2KG028700, Pavir.2KG029900, Pavir.2KG030400, Pavir.2KG068200, Pavir.2KG121600, Pavir.2KG126200, Pavir.2KG163300, Pavir.2KG178500, Pavir.2KG203800, Pavir.2KG213600, Pavir.2KG216200, Pavir.2KG243200,
Pavir.2KG277700, Pavir.2KG339400, Pavir.2KG393800, Pavir.2KG406100, Pavir.2KG443200, Pavir.2KG444200, Pavir.2KG451400, Pavir.2KG454400, Pavir.2KG462400, Pavir.2KG467200, Pavir.2KG490900, Pavir.2KG519400, Pavir.2KG523200, Pavir.2NG021000, Pavir.2NG035100, Pavir.2NG053500, Pavir.2NG226700, Pavir.2NG229600, Pavir.2NG239900, Pavir.2NG240000, Pavir.2NG248600, Pavir.2NG283400, Pavir.2NG288300, Pavir.2NG317700, Pavir.2NG347600,
Pavir.2NG354400, Pavir.2NG362600, Pavir.2NG368600, Pavir.2NG383200, Pavir.2NG384700, Pavir.2NG454000, Pavir.2NG476100, Pavir.2NG533100, Pavir.2NG577900, Pavir.2NG581500, Pavir.3KG030300, Pavir.3KG063900, Pavir.3KG084900, Pavir.3KG088500, Pavir.3KG091500, Pavir.3KG111000, Pavir.3KG134100, Pavir.3KG136000, Pavir.3KG141500, Pavir.3KG165400, Pavir.3KG185100, Pavir.3KG220100, Pavir.3KG245500, Pavir.3KG259600, Pavir.3KG301100,
Pavir.3KG328700, Pavir.3KG408200, Pavir.3KG414300, Pavir.3KG476700, Pavir.3KG541900, Pavir.3KG568900, Pavir.3NG005100, Pavir.3NG023300, Pavir.3NG023500, Pavir.3NG028300, Pavir.3NG030700, Pavir.3NG049700, Pavir.3NG079500, Pavir.3NG165000, Pavir.3NG238600, Pavir.3NG252100, Pavir.3NG267300, Pavir.3NG275700, Pavir.3NG287500, Pavir.3NG288800, Pavir.4KG067100, Pavir.4KG067700, Pavir.4KG130600, Pavir.4KG143000, Pavir.4KG153900,
Pavir.4KG266000, Pavir.4KG307200, Pavir.4KG336100, Pavir.4KG373000, Pavir.4KG387400, Pavir.4NG017000, Pavir.4NG024600, Pavir.4NG034100, Pavir.4NG076500, Pavir.4NG168500, Pavir.4NG183700, Pavir.4NG186900, Pavir.4NG298400, Pavir.4NG332200, Pavir.5KG129500, Pavir.5KG145800, Pavir.5KG248500, Pavir.5KG282300, Pavir.5KG286700, Pavir.5KG288000, Pavir.5KG306400, Pavir.5KG323400, Pavir.5KG355200, Pavir.5KG368200, Pavir.5KG400100,
Pavir.5KG437100, Pavir.5KG489600, Pavir.5KG492800, Pavir.5KG494400, Pavir.5KG506500, Pavir.5KG531000, Pavir.5KG587700, Pavir.5KG603300, Pavir.5KG626000, Pavir.5KG686100, Pavir.5KG700500, Pavir.5KG700600, Pavir.5KG729100, Pavir.5NG038100, Pavir.5NG056500, Pavir.5NG056600, Pavir.5NG073000, Pavir.5NG082400, Pavir.5NG082500, Pavir.5NG088600, Pavir.5NG233600, Pavir.5NG245400, Pavir.5NG275400, Pavir.5NG294100, Pavir.5NG309400,
Pavir.5NG325000, Pavir.5NG328700, Pavir.5NG334700, Pavir.5NG362100, Pavir.5NG384800, Pavir.5NG389500, Pavir.5NG455000, Pavir.5NG465700, Pavir.5NG511000, Pavir.5NG526400, Pavir.5NG532300, Pavir.5NG533400, Pavir.5NG641700, Pavir.6KG014600, Pavir.6KG027200, Pavir.6KG080800, Pavir.6KG086600, Pavir.6KG102000, Pavir.6KG126000, Pavir.6KG162900, Pavir.6KG206500, Pavir.6KG330300, Pavir.6KG357000, Pavir.6KG375500, Pavir.6KG377200,
Pavir.6KG403500, Pavir.6NG010800, Pavir.6NG072000, Pavir.6NG095200, Pavir.6NG171800, Pavir.6NG188300, Pavir.6NG192000, Pavir.6NG210700, Pavir.6NG226800, Pavir.6NG261600, Pavir.6NG265500, Pavir.6NG266800, Pavir.6NG274700, Pavir.6NG275100, Pavir.6NG294600, Pavir.7KG001500, Pavir.7KG009500, Pavir.7KG044600, Pavir.7KG053200, Pavir.7KG084900, Pavir.7KG093100, Pavir.7KG100400, Pavir.7KG108300, Pavir.7KG207900, Pavir.7KG215000,
Pavir.7KG219400, Pavir.7KG240500, Pavir.7KG272600, Pavir.7KG325800, Pavir.7KG334000, Pavir.7KG349700, Pavir.7KG380400, Pavir.7KG404900, Pavir.7KG405000, Pavir.7KG405100, Pavir.7KG405200, Pavir.7KG425400, Pavir.7KG429100, Pavir.7KG433900, Pavir.7NG096400, Pavir.7NG207200, Pavir.7NG255200, Pavir.7NG255600, Pavir.7NG267500, Pavir.7NG296900, Pavir.7NG355600, Pavir.7NG361600, Pavir.7NG403200, Pavir.8KG018300, Pavir.8KG033000,
Pavir.8KG051000, Pavir.8KG051800, Pavir.8KG067600, Pavir.8KG095700, Pavir.8KG114800, Pavir.8KG175100, Pavir.8KG185100, Pavir.8KG238000, Pavir.8KG305100, Pavir.8KG306200, Pavir.8KG350100, Pavir.8KG350200, Pavir.8KG353100, Pavir.8NG010600, Pavir.8NG010700, Pavir.8NG046000, Pavir.8NG063600, Pavir.8NG093600, Pavir.8NG151400, Pavir.8NG175500, Pavir.8NG176100, Pavir.8NG206400, Pavir.8NG241900, Pavir.8NG248800, Pavir.8NG268300,
Pavir.8NG270500, Pavir.9KG100800, Pavir.9KG195000, Pavir.9KG255600, Pavir.9KG288400, Pavir.9KG384400, Pavir.9KG403600, Pavir.9KG427000, Pavir.9KG434200, Pavir.9KG435200, Pavir.9KG446000, Pavir.9KG471900, Pavir.9KG472500, Pavir.9KG489500, Pavir.9KG530600, Pavir.9KG544500, Pavir.9KG561600, Pavir.9KG578600, Pavir.9KG591700, Pavir.9KG601300, Pavir.9KG616000, Pavir.9NG083800, Pavir.9NG106200, Pavir.9NG111900, Pavir.9NG178200,
Pavir.9NG206300, Pavir.9NG269600, Pavir.9NG286400, Pavir.9NG338800, Pavir.9NG344500, Pavir.9NG353800, Pavir.9NG383400, Pavir.9NG392400, Pavir.9NG437600, Pavir.9NG465000, Pavir.9NG482500, Pavir.9NG498600, Pavir.9NG544200, Pavir.9NG546700, Pavir.9NG590100, Pavir.9NG619700, Pavir.9NG636400, Pavir.9NG644900, Pavir.9NG647600, Pavir.9NG657600, Pavir.9NG710700, Pavir.9NG711100, Pavir.9NG734000, Pavir.9NG737100, Pavir.9NG739000,
Pavir.9NG741700, Pavir.9NG744200, Pavir.9NG745600, Pavir.9NG779600, Pavir.9NG781500, Pavir.J029100, Pavir.J067000, Pavir.J091700, Pavir.J107000, Pavir.J115600, Pavir.J126500, Pavir.J168700, Pavir.J208100, Pavir.J208200, Pavir.J229100, Pavir.J254300, Pavir.J261900, Pavir.J386400, Pavir.J460400, Pavir.J575300, Pavir.J603700, Pavir.J658100, Pavir.J667600, Pavir.J705800

Regulon: Pavir.J062800 targets
